Carbohydrate-active enzymes of one genome, by CAZy family (locus or protein name [GenBank protein]).
Glycoside Hydrolases (GH) in 52 proteins; GlycosylTransferases (GT) in 23 proteins; Carbohydrate Esterases (CE) in 4 proteins; Carbohydrate-Binding Modules (CBM) in 8 proteins

GH1
  AB8Q02_07360 [XTE57014.1]
  AB8Q02_00400 [XTE58378.1]
GH2
  AB8Q02_04970 [XTE59228.1]
GH3
  AB8Q02_09795 [XTE57475.1]
  AB8Q02_09105 (NagZ) [XTE57345.1]
GH4
  AB8Q02_00245 [XTE58348.1]
  AB8Q02_09565 [XTE57434.1]
GH5
  AB8Q02_02685 [XTE58800.1]
GH8
  AB8Q02_13220 (BcsZ) [XTE59710.1]
  AB8Q02_13260 [XTE58125.1]
GH13
  AB8Q02_00930 [XTE58480.1]
  AB8Q02_02405 (TreC) [XTE58751.1]
  AB8Q02_12675 [XTE58012.1]
  AB8Q02_11655 (TreY) [XTE57828.1]
  AB8Q02_11200 [XTE57741.1]
GH18
  AB8Q02_09405 [XTE57402.1]
GH18+CBM5+CBM5
  AB8Q02_07725 [XTE57086.1]
GH19
  AB8Q02_08275 [XTE57193.1]
GH19+CBM73
  AB8Q02_07735 [XTE57088.1]
GH20
  AB8Q02_02425 [XTE58753.1]
GH23
  AB8Q02_03180 (SltY) [XTE58892.1]
  AB8Q02_07730 (IagB) [XTE57087.1]
GH23+CBM50+CBM50
  AB8Q02_04185 (MltD) [XTE59078.1]
GH24
  AB8Q02_07030 [XTE59611.1]
  AB8Q02_12395 [XTE57962.1]
  AB8Q02_05230 [XTE59279.1]
  AB8Q02_13155 (fragment) [XTE58106.1]
GH26
  AB8Q02_09270 [XTE57376.1]
GH31
  AB8Q02_00540 (YicI) [XTE58405.1]
  AB8Q02_14100 [XTE58272.1]
  AB8Q02_07385 [XTE57019.1]
GH32
  AB8Q02_11765 [XTE57847.1]
GH36
  AB8Q02_13995 [XTE58251.1]
GH37
  AB8Q02_13140 [XTE58103.1]
GH38
  AB8Q02_06705 (MngB) [XTE59552.1]
  AB8Q02_02385 [XTE58747.1]
GH42
  AB8Q02_08555 [XTE57241.1]
GH43
  AB8Q02_03720 [XTE58995.1]
GH43+CBM91
  AB8Q02_02495 [XTE58766.1]
GH53
  AB8Q02_08550 [XTE57240.1]
GH65
  AB8Q02_12640 [XTE58005.1]
GH73
  AB8Q02_08970 (FlgJ) [XTE57318.1]
  AB8Q02_00935 [XTE58481.1]
GH127
  AB8Q02_00860 [XTE58466.1]
GH186
  AB8Q02_11265 [XTE57753.1]
  AB8Q02_08815 (MdoG) [XTE57287.1]
GHnc
  AB8Q02_00275 [XTE58354.1]
GT2
  AB8Q02_13230 (BcsA) [XTE58120.1]
  AB8Q02_08820 (MdoH) [XTE57288.1]
  AB8Q02_00660 [XTE58428.1]
  AB8Q02_00650 [XTE58426.1]
GT4
  AB8Q02_00730 [XTE58442.1]
  AB8Q02_00670 [XTE58430.1]
  AB8Q02_00665 [XTE58429.1]
GT9
  AB8Q02_00705 (RfaF) [XTE58437.1]
  AB8Q02_00700 (RfaC) [XTE58436.1]
  AB8Q02_00675 (RfaQ) [XTE58431.1]
GT19
  AB8Q02_04035 (LpxB) [XTE59055.1]
GT25
  AB8Q02_09230 [XTE57368.1]
GT26
  AB8Q02_13550 (WecG) [XTE58171.1]
GT28
  AB8Q02_03620 (MurG) [XTE58976.1]
GT30
  AB8Q02_00655 (WaaA) [XTE58427.1]
GT51
  AB8Q02_03880 (MrcB) [XTE59024.1]
GT56
  AB8Q02_13560 [XTE58173.1]
GT73
  AB8Q02_00690 [XTE58434.1]
GT84+GH189+GH94
  AB8Q02_12440 [XTE57969.1]
GT119
  AB8Q02_03615 (FtsW) [XTE58975.1]
  AB8Q02_06360 (MrdB) [XTE59492.1]
GT120
  AB8Q02_13555 (WzyE) [XTE58172.1]
GT121
  AB8Q02_00685 [XTE58433.1]
CE4
  AB8Q02_08470 (PuuE) [XTE59674.1]
CE8
  AB8Q02_07075 [XTE59619.1]
CE9
  AB8Q02_06510 (NagA) [XTE59514.1]
CE11
  AB8Q02_03650 (LpxC) [XTE58982.1]
CBM34+GH13
  AB8Q02_04655 (MalZ) [XTE59168.1]
CBM48+GH13
  AB8Q02_11660 (TreZ) [XTE57829.1]
  AB8Q02_11650 (GlgX) [XTE57827.1]
CBM50
  AB8Q02_05725 (LysM) [XTE59376.1]

The entry described above is Enterobacter ludwigii A30606.